Peptidoglycan biosynthesis in Azospirillum palustre

Class: Cell wall biogenesis. Proteins placed by automatic annotation (unreviewed entries).

Member: D-alanine--D-alanine ligase (EC 6.3.2.4). Genes: ddl (CRT60_25950, A0A2B8B6L9)
  2 D-alanine + ATP = D-alanyl-D-alanine + ADP + phosphate + H(+) [RHEA:11224]
Member: UDP-N-acetylmuramate dehydrogenase (EC 1.3.1.98). Genes: murB (CRT60_25955, A0A2B8B6A5)
  UDP-N-acetyl-alpha-D-muramate + NADP(+) = UDP-N-acetyl-3-O-(1-carboxyvinyl)-alpha-D-glucosamine + NADPH + H(+) [RHEA:12248]
Member: glutamate racemase (EC 5.1.1.3). Genes: murI (CRT60_25425, A0A2B8B5L8)
  L-glutamate = D-glutamate [RHEA:12813]
Member: UDP-N-acetylmuramoyl-L-alanine--D-glutamate ligase (EC 6.3.2.9). Genes: murD (CRT60_25980, A0A2B8AWK8)
  UDP-N-acetyl-alpha-D-muramoyl-L-alanine + D-glutamate + ATP = UDP-N-acetyl-alpha-D-muramoyl-L-alanyl-D-glutamate + ADP + phosphate + H(+) [RHEA:16429]
Member: UDP-N-acetylglucosamine 1-carboxyvinyltransferase (EC 2.5.1.7). Genes: murA (CRT60_25375, A0A2B8B3F3)
  phosphoenolpyruvate + UDP-N-acetyl-alpha-D-glucosamine = UDP-N-acetyl-3-O-(1-carboxyvinyl)-alpha-D-glucosamine + phosphate [RHEA:18681]
Member: UDP-N-acetylmuramate--L-alanine ligase (EC 6.3.2.8). Genes: murC (CRT60_25960, A0A2B8B5W2)
  UDP-N-acetyl-alpha-D-muramate + L-alanine + ATP = UDP-N-acetyl-alpha-D-muramoyl-L-alanine + ADP + phosphate + H(+) [RHEA:23372]
Member: UDP-N-acetylmuramoyl-L-alanyl-D-glutamate--2,6-diaminopimelate ligase (EC 6.3.2.13). Genes: murE (CRT60_25995, A0A2B8B7W4)
  UDP-N-acetyl-alpha-D-muramoyl-L-alanyl-D-glutamate + meso-2,6-diaminopimelate + ATP = UDP-N-acetyl-alpha-D-muramoyl-L-alanyl-gamma-D-glutamyl-meso-2,6-diaminopimelate + ADP + phosphate + H(+) [RHEA:23676]
Member: peptidoglycan glycosyltransferase (EC 2.4.99.28). Genes: mtgA (CRT60_24285, A0A2B8B5U2), CRT60_32580 (A0A2B8BAD4), pbpC (CRT60_30115, A0A2B8BB01), CRT60_33855 (A0A2B8BBV9), mrdB (CRT60_16695, A0A2B8BHW2)
  [GlcNAc-(1->4)-Mur2Ac(oyl-L-Ala-gamma-D-Glu-L-Lys-D-Ala-D-Ala)](n)-di-trans,octa-cis-undecaprenyl diphosphate + beta-D-GlcNAc-(1->4)-Mur2Ac(oyl-L-Ala-gamma-D-Glu-L-Lys-D-Ala-D-Ala)-di-trans,octa-cis-undecaprenyl diphosphate = [GlcNAc-(1->4)-Mur2Ac(oyl-L-Ala-gamma-D-Glu-L-Lys-D-Ala-D-Ala)](n+1)-di-trans,octa-cis-undecaprenyl diphosphate + di-trans,octa-cis-undecaprenyl diphosphate + H(+) [RHEA:23708]
Member: UDP-N-acetylmuramoyl-tripeptide--D-alanyl-D-alanine ligase (EC 6.3.2.10). Genes: murF (CRT60_25990, A0A2B8B3R7)
  D-alanyl-D-alanine + UDP-N-acetyl-alpha-D-muramoyl-L-alanyl-gamma-D-glutamyl-meso-2,6-diaminopimelate + ATP = UDP-N-acetyl-alpha-D-muramoyl-L-alanyl-gamma-D-glutamyl-meso-2,6-diaminopimeloyl-D-alanyl-D-alanine + ADP + phosphate + H(+) [RHEA:28374]
Member: phospho-N-acetylmuramoyl-pentapeptide-transferase (EC 2.7.8.13). Genes: mraY (CRT60_25985, A0A2B8B5W7)
  UDP-N-acetyl-alpha-D-muramoyl-L-alanyl-gamma-D-glutamyl-meso-2,6-diaminopimeloyl-D-alanyl-D-alanine + di-trans,octa-cis-undecaprenyl phosphate = di-trans,octa-cis-undecaprenyl diphospho-N-acetyl-alpha-D-muramoyl-L-alanyl-D-glutamyl-meso-2,6-diaminopimeloyl-D-alanyl-D-alanine + UMP [RHEA:28386]
Member: undecaprenyldiphospho-muramoylpentapeptide beta-N-acetylglucosaminyltransferase (EC 2.4.1.227). Genes: murG (CRT60_25970, A0A2B8B8I2)
  di-trans,octa-cis-undecaprenyl diphospho-N-acetyl-alpha-D-muramoyl-L-alanyl-D-glutamyl-meso-2,6-diaminopimeloyl-D-alanyl-D-alanine + UDP-N-acetyl-alpha-D-glucosamine = di-trans,octa-cis-undecaprenyl diphospho-[N-acetyl-alpha-D-glucosaminyl-(1->4)]-N-acetyl-alpha-D-muramoyl-L-alanyl-D-glutamyl-meso-2,6-diaminopimeloyl-D-alanyl-D-alanine + UDP + H(+) [RHEA:31227]
Other members. Genes: CRT60_30335 (A0A2B8B1J2), CRT60_27005 (A0A2B8B7K5), mviN (CRT60_27500, A0A2B8B7S6), CRT60_14585 (A0A2B8BE52), mviN (CRT60_14935, A0A2B8BG87), CRT60_16670 (A0A2B8BGP3), CRT60_05440 (A0A2B8BMY2)
